Thymidylate biosynthesis in Stella humosa ATCC 43930

Genome GCF_006738645.1 (Alphaproteobacteria); 4 of 7 orthologous groups present.

- Dcd, dCTP deaminase (COG0717; EC 3.5.4.13): STVA_RS10490 (WP_123687911.1, 183 aa)
- Dut, dUTP pyrophosphatase (dUTPase) (COG0756; EC 3.6.1.23): STVA_RS02965 (WP_123694349.1, 158 aa)
- ThyX, Thymidylate synthase, FAD-dependent (COG1351; EC 2.1.1.148): STVA_RS07840 (WP_123689855.1, 311 aa)
- Tmk, Thymidylate kinase (COG0125; EC 2.7.4.9): STVA_RS12845 (WP_245978186.1, 219 aa)
Not found in this genome: NrdD (COG1328), Dut2 (COG4508), ThyA (COG0207)
